A KEGG organism pathway
Organism: Methylocystis heyeri (Prokaryotes > Bacteria > Alphaproteobacteria > Methylocystis)
Projected from a reference pathway through KEGG orthologs, so not all of it need apply to this organism.
Only part of this genome's gene assignments is listed here.

Reaction sequence 1
(1) Phosphoenolpyruvate + D-Erythrose 4-phosphate => 2-Dehydro-3-deoxy-D-arabino-heptonate 7-phosphate. Phosphoenolpyruvate + D-Erythrose 4-phosphate + H2O <=> 2-Dehydro-3-deoxy-D-arabino-heptonate 7-phosphate + Orthophosphate (R01826, EC 2.5.1.54). Catalysed by 3-deoxy-7-phosphoheptulonate synthase: H2LOC_002895.
(2) 2-Dehydro-3-deoxy-D-arabino-heptonate 7-phosphate => 3-Dehydroquinate. 2-Dehydro-3-deoxy-D-arabino-heptonate 7-phosphate <=> 3-Dehydroquinate + Orthophosphate (R03083, EC 4.2.3.4). Catalysed by shikimate kinase / 3-dehydroquinate synthase: H2LOC_012765.
(3) 3-Dehydroquinate <=> 3-Dehydroshikimate. 3-Dehydroquinate <=> 3-Dehydroshikimate + H2O (R03084, EC 4.2.1.10). Catalysed by 3-dehydroquinate dehydratase II: aroQ (H2LOC_002935).
(4) 3-Dehydroshikimate <=> Shikimate. Shikimate + NADP+ <=> 3-Dehydroshikimate + NADPH + H+ (R02413, EC 1.1.1.25). Catalysed by shikimate dehydrogenase: H2LOC_017265.
(5) Shikimate => Shikimate 3-phosphate. ATP + Shikimate <=> ADP + Shikimate 3-phosphate (R02412, EC 2.7.1.71). Catalysed by shikimate kinase / 3-dehydroquinate synthase: H2LOC_012765.
(6) Shikimate 3-phosphate <=> 5-O-(1-Carboxyvinyl)-3-phosphoshikimate. Phosphoenolpyruvate + Shikimate 3-phosphate <=> Orthophosphate + 5-O-(1-Carboxyvinyl)-3-phosphoshikimate (R03460, EC 2.5.1.19). Catalysed by 3-phosphoshikimate 1-carboxyvinyltransferase: aroA (H2LOC_018725).
(7) 5-O-(1-Carboxyvinyl)-3-phosphoshikimate => Chorismate. 5-O-(1-Carboxyvinyl)-3-phosphoshikimate <=> Chorismate + Orthophosphate (R01714, EC 4.2.3.5). Catalysed by chorismate synthase: aroC (H2LOC_007380).

Reaction sequence 2
(1) Chorismate => Anthranilate. Chorismate + Ammonia <=> Anthranilate + Pyruvate + H2O (R00985, EC 4.1.3.27). Catalysed by anthranilate synthase component I: trpE (H2LOC_015425); anthranilate synthase component II: H2LOC_015440. Alternatively: Chorismate + L-Glutamine <=> Anthranilate + Pyruvate + L-Glutamate (R00986, EC 4.1.3.27). Catalysed by anthranilate synthase component I: trpE; anthranilate synthase component II: H2LOC_015440.
(2) Anthranilate <=> N-(5-Phospho-D-ribosyl)anthranilate. N-(5-Phospho-D-ribosyl)anthranilate + Diphosphate <=> Anthranilate + 5-Phospho-alpha-D-ribose 1-diphosphate (R01073, EC 2.4.2.18). Catalysed by anthranilate phosphoribosyltransferase: trpD (H2LOC_015445).
(3) N-(5-Phospho-D-ribosyl)anthranilate <=> 1-(2-Carboxyphenylamino)-1-deoxy-D-ribulose 5-phosphate (R03509, EC 5.3.1.24). Catalysed by phosphoribosylanthranilate isomerase: H2LOC_019545.
(4) 1-(2-Carboxyphenylamino)-1-deoxy-D-ribulose 5-phosphate <=> Indoleglycerol phosphate. 1-(2-Carboxyphenylamino)-1-deoxy-D-ribulose 5-phosphate <=> Indoleglycerol phosphate + CO2 + H2O (R03508, EC 4.1.1.48). Catalysed by indole-3-glycerol phosphate synthase: trpC (H2LOC_015450).
(5) Indoleglycerol phosphate <=> L-Tryptophan. L-Serine + Indoleglycerol phosphate <=> L-Tryptophan + D-Glyceraldehyde 3-phosphate + H2O (R02722, EC 4.2.1.20). Catalysed by tryptophan synthase alpha chain: H2LOC_018375; tryptophan synthase beta chain: trpB (H2LOC_019550).

Further reactions
Prephenate => Phenylpyruvate. Prephenate <=> Phenylpyruvate + H2O + CO2 (R01373, EC 4.2.1.51). Catalysed by prephenate dehydratase: H2LOC_018860.
Phenylpyruvate <=> L-Phenylalanine. L-Phenylalanine + 2-Oxoglutarate <=> Phenylpyruvate + L-Glutamate (R00694, EC 2.6.1.1, 2.6.1.9). Catalysed by aspartate aminotransferase: H2LOC_006265; histidinol-phosphate aminotransferase: H2LOC_008355.
Prephenate <=> 3-(4-Hydroxyphenyl)pyruvate. Prephenate + NAD+ <=> 3-(4-Hydroxyphenyl)pyruvate + CO2 + NADH + H+ (R01728, EC 1.3.1.12). Catalysed by cyclohexadieny/prephenate dehydrogenase: H2LOC_008360.
3-(4-Hydroxyphenyl)pyruvate <=> L-Tyrosine. L-Tyrosine + 2-Oxoglutarate <=> 3-(4-Hydroxyphenyl)pyruvate + L-Glutamate (R00734, EC 2.6.1.1, 2.6.1.9). Catalysed by aspartate aminotransferase: H2LOC_006265; histidinol-phosphate aminotransferase: H2LOC_008355.
L-Arogenate => L-Tyrosine. L-Arogenate + NAD+ <=> L-Tyrosine + CO2 + NADH + H+ (R00732, EC 1.3.1.43). Catalysed by cyclohexadieny/prephenate dehydrogenase: H2LOC_008360.
L-Arogenate => L-Phenylalanine. L-Arogenate <=> L-Phenylalanine + H2O + CO2 (R00691, EC 4.2.1.51). Catalysed by prephenate dehydratase: H2LOC_018860.
Indoleglycerol phosphate <=> Indole. Indoleglycerol phosphate <=> Indole + D-Glyceraldehyde 3-phosphate (R02340, EC 4.2.1.20). Catalysed by tryptophan synthase alpha chain: H2LOC_018375; tryptophan synthase beta chain: trpB.
Indole => L-Tryptophan. L-Serine + Indole <=> L-Tryptophan + H2O (R00674, EC 4.2.1.20). Catalysed by tryptophan synthase alpha chain: H2LOC_018375; tryptophan synthase beta chain: trpB.
L-Phenylalanine => L-Tyrosine. Tetrahydrobiopterin + L-Phenylalanine + Oxygen <=> Dihydrobiopterin + L-Tyrosine + H2O (R01795, EC 1.14.16.1). Catalysed by phenylalanine-4-hydroxylase: H2LOC_016940.

The pathway described above: Phenylalanine, tyrosine and tryptophan biosynthesis - Methylocystis heyeri
KEGG pathway mhey00400
Class: Metabolism > Amino acid metabolism

Modules complete in this genome
Shikimate pathway, phosphoenolpyruvate + erythrose-4P => chorismate (M00022)
Tryptophan biosynthesis, chorismate => tryptophan (M00023)
